One subsystem of EMBL GEMs Staphylococcus microti DSM 22147, a genome-scale metabolic model of Staphylococcus microti DSM 22147: 8 reactions and 7 genes.
The model file names no subsystems; reactions are grouped by the subsystem or pathway that their identifiers have in BiGG, VMH, KEGG or MetaCyc, so a group may be only a fragment of its pathway.

- D-Glucose 6-phosphate + NADP+ ⇌ 6-phospho-D-glucono-1,5-lactone + H+ + NADPH in the cytosol. Glucose 6-phosphate dehydrogenase (EC 1.1.1.49), encoded by WP_044358904.1.
- 6-phospho-D-glucono-1,5-lactone + H2O → 6-Phospho-D-gluconate + H+ in the cytosol. 6-phosphogluconolactonase (EC 3.1.1.31), encoded by WP_044360649.1.
- 6-Phospho-D-gluconate + NADP+ → CO2 + NADPH + D-Ribulose 5-phosphate in the cytosol. Phosphogluconate dehydrogenase (EC 1.1.1.44), encoded by WP_044358907.1.
- D-Ribulose 5-phosphate ⇌ D-Xylulose 5-phosphate in the cytosol. Ribulose 5-phosphate 3-epimerase (EC 5.1.3.1), encoded by WP_044360799.1.
- Alpha-D-Ribose 5-phosphate + D-Xylulose 5-phosphate ⇌ Glyceraldehyde 3-phosphate + Sedoheptulose 7-phosphate in the cytosol. Transketolase (EC 2.2.1.1), encoded by WP_044361706.1.
- Glyceraldehyde 3-phosphate + Sedoheptulose 7-phosphate ⇌ D-Erythrose 4-phosphate + D-Fructose 6-phosphate in the cytosol. Transaldolase (EC 2.2.1.2), encoded by WP_044361279.1.
- D-Erythrose 4-phosphate + D-Xylulose 5-phosphate ⇌ D-Fructose 6-phosphate + Glyceraldehyde 3-phosphate in the cytosol. Transketolase (EC 2.2.1.1), encoded by WP_044361706.1.
- Alpha-D-Ribose 5-phosphate ⇌ D-Ribulose 5-phosphate in the cytosol. Ribose-5-phosphate isomerase (EC 5.3.1.6), encoded by WP_044359683.1.

Subsystem: Pentose phosphate pathway